Tyrosine, Tryptophan, and Phenylalanine Metabolism in Rhodococcus yunnanensis NBRC 103083
Subsystem of EMBL GEMs Rhodococcus yunnanensis NBRC 103083, a genome-scale metabolic model of Rhodococcus yunnanensis NBRC 103083. It holds 20 reactions and 25 genes.
The model file names no subsystems; reactions are grouped by the subsystem or pathway that their identifiers have in BiGG, VMH, KEGG or MetaCyc, so a group may be only a fragment of its pathway.

1. 3-deoxy-D-arabino-heptulosonate 7-phosphate synthetase, EC 2.5.1.54
   D-Erythrose 4-phosphate + H2O + Phosphoenolpyruvate => 2-Dehydro-3-deoxy-D-arabino-heptonate 7-phosphate + Phosphate  (cytosol)
   Genes: WP_072806326.1 or WP_072806843.1

2. 3-dehydroquinate synthase, EC 4.2.3.4
   2-Dehydro-3-deoxy-D-arabino-heptonate 7-phosphate => 3-Dehydroquinate + Phosphate  (cytosol)
   Genes: WP_072801920.1 or WP_072807498.1

3. 3-dehydroquinate dehydratase, irreversible, EC 4.2.1.10
   3-Dehydroquinate => 3-Dehydroshikimate + H2O  (cytosol)
   Genes: WP_072805616.1

4. Shikimate dehydrogenase, EC 1.1.1.282
   3-Dehydroshikimate + H+ + Nicotinamide adenine dinucleotide phosphate - reduced <=> Nicotinamide adenine dinucleotide phosphate + Shikimate  (cytosol)
   Genes: WP_072802267.1 or WP_072807045.1

5. Shikimate kinase, EC 2.7.1.71
   ATP + Shikimate => ADP + H+ + Shikimate 5-phosphate  (cytosol)
   Genes: WP_072801921.1 or WP_072807498.1

6. 3-phosphoshikimate 1-carboxyvinyltransferase, EC 2.5.1.19
   Phosphoenolpyruvate + Shikimate 5-phosphate <=> 5-O-(1-Carboxyvinyl)-3-phosphoshikimate + Phosphate  (cytosol)
   Genes: WP_072806702.1

7. Chorismate synthase, EC 4.2.3.5
   5-O-(1-Carboxyvinyl)-3-phosphoshikimate => Chorismate + Phosphate  (cytosol)
   Genes: WP_072801922.1

8. Anthranilate synthase, EC 4.1.3.27
   Chorismate + L-Glutamine => Anthranilate + L-Glutamate + H+ + Pyruvate  (cytosol)
   Genes: WP_072806395.1 or WP_084727590.1

9. Anthranilate phosphoribosyltransferase, EC 2.4.2.18
   Anthranilate + 5-Phospho-alpha-D-ribose 1-diphosphate => Diphosphate + N-(5-Phospho-D-ribosyl)anthranilate  (cytosol)
   Genes: WP_072806311.1 or WP_084727590.1

10. Phosphoribosylanthranilate isomerase (irreversible), EC 5.3.1.24
   N-(5-Phospho-D-ribosyl)anthranilate => 1-(2-Carboxyphenylamino)-1-deoxy-D-ribulose 5-phosphate  (cytosol)
   Genes: WP_072806390.1

11. Indole-3-glycerol-phosphate synthase, EC 4.1.1.48
   1-(2-Carboxyphenylamino)-1-deoxy-D-ribulose 5-phosphate + H+ => C'-(3-Indolyl)-glycerol 3-phosphate + CO2 + H2O  (cytosol)
   Genes: WP_072806397.1

12. Tryptophan synthase (indoleglycerol phosphate), EC 4.2.1.20
   C'-(3-Indolyl)-glycerol 3-phosphate + L-Serine => Glyceraldehyde 3-phosphate + H2O + L-Tryptophan  (cytosol)
   Genes: WP_072806398.1 and WP_072806399.1

13. Tryptophan synthase (indoleglycerol phosphate), EC 4.2.1.20
   C'-(3-Indolyl)-glycerol 3-phosphate => Glyceraldehyde 3-phosphate + Indole  (cytosol)
   Genes: WP_072806398.1 and WP_072806399.1

14. Tryptophan synthase (indole), EC 4.2.1.20
   Indole + L-Serine => H2O + L-Tryptophan  (cytosol)
   Genes: WP_072806398.1 and WP_072806399.1

15. Phenylalanine transaminase, EC 2.6.1.9
   2-Oxoglutarate + L-Phenylalanine <=> L-Glutamate + Phenylpyruvate  (cytosol)
   Genes: WP_072805726.1 or WP_084727189.1 or WP_084727298.1 or WP_084727381.1

16. Tyrosine transaminase, EC 2.6.1.1, 2.6.1.5, 2.6.1.57
   2-Oxoglutarate + L-Tyrosine <=> 3-(4-Hydroxyphenyl)pyruvate + L-Glutamate  (cytosol)
   Genes: WP_084727298.1 or WP_084727381.1

17. Chorismate mutase, EC 5.4.99.5
   Chorismate => Prephenate  (cytosol)
   Genes: WP_072806560.1

18. Prephenate dehydrogenase, EC 1.3.1.12
   Nicotinamide adenine dinucleotide + Prephenate => 3-(4-Hydroxyphenyl)pyruvate + CO2 + Nicotinamide adenine dinucleotide - reduced  (cytosol)
   Genes: WP_072806560.1 or WP_084727228.1

19. Prephenate dehydratase, EC 4.2.1.91
   H+ + Prephenate => CO2 + H2O + Phenylpyruvate  (cytosol)
   Genes: WP_072805691.1

20. Indole 3 pyruvate decarboxylase, EC 4.1.1.74
   H+ + Indolepyruvate <=> CO2 + Indole 3 acetaldehyde  (cytosol)
   Genes: WP_072802410.1

Genes: WP_072806311.1, WP_084727590.1, WP_072806395.1, WP_072806560.1, WP_072801922.1, WP_072806326.1, WP_072806843.1, WP_072801920.1, WP_072807498.1, WP_072805616.1, WP_072806397.1, WP_072802410.1, WP_072805726.1, WP_084727189.1, WP_084727298.1, WP_084727381.1, WP_084727228.1, WP_072805691.1, WP_072806390.1, WP_072806702.1, WP_072802267.1, WP_072807045.1, WP_072801921.1, WP_072806398.1, WP_072806399.1